Pathway: Arginine biosynthesis - Richelia sinica
KEGG pathway rsin00220
Organism: Richelia sinica (Prokaryotes > Bacteria > Cyanobacteriota > Richelia)
Derived from the reference map by orthology, which does not show that the pathway is active here.
Only part of this genome's gene assignments is listed here.
Class: Metabolism > Amino acid metabolism

[Ornithine-ammonia cycle (module M00978, complete in this genome)]
Step 1: Ammonia => L-Glutamine. ATP + L-Glutamate + Ammonia <=> ADP + Orthophosphate + L-Glutamine (R00253, EC 6.3.1.2). Catalysed by glutamine synthetase: B6N60_00306, B6N60_00657.
Step 2: L-Glutamine => Carbamoyl phosphate. 2 ATP + L-Glutamine + HCO3- + H2O <=> 2 ADP + Orthophosphate + L-Glutamate + Carbamoyl phosphate (R00575, EC 6.3.5.5). Catalysed by carbamoyl-phosphate synthase large subunit: B6N60_01744; carbamoyl-phosphate synthase small subunit: B6N60_01693.
Step 3: Carbamoyl phosphate => L-Citrulline. Carbamoyl phosphate + L-Ornithine <=> Orthophosphate + L-Citrulline (R01398, EC 2.1.3.3). Catalysed by ornithine carbamoyltransferase: B6N60_01007.
Step 4: L-Citrulline => N-(L-Arginino)succinate. ATP + L-Citrulline + L-Aspartate <=> AMP + Diphosphate + N-(L-Arginino)succinate (R01954, EC 6.3.4.5). Catalysed by argininosuccinate synthase: B6N60_01844.
Step 5: N-(L-Arginino)succinate => L-Arginine. N-(L-Arginino)succinate <=> Fumarate + L-Arginine (R01086, EC 4.3.2.1). Catalysed by argininosuccinate lyase: B6N60_03768.
Step 6: L-Arginine => CO2 + Ammonia. L-Arginine + 2 H2O <=> L-Ornithine + CO2 + 2 Ammonia (R13308, EC 3.5.3.27). Catalysed by arginine dihydrolase / ornithine cyclodeaminase: B6N60_00909.

[Ornithine biosynthesis, glutamate => ornithine (module M00028, complete in this genome)]
Step 1: L-Glutamate => N-Acetyl-L-glutamate. Acetyl-CoA + L-Glutamate <=> CoA + N-Acetyl-L-glutamate (R00259, EC 2.3.1.1). Catalysed by amino-acid N-acetyltransferase: B6N60_02330; glutamate N-acetyltransferase / amino-acid N-acetyltransferase: B6N60_00675.
Step 2: N-Acetyl-L-glutamate => N-Acetyl-L-glutamate 5-phosphate. ATP + N-Acetyl-L-glutamate <=> ADP + N-Acetyl-L-glutamate 5-phosphate (R02649, EC 2.7.2.8). Catalysed by acetylglutamate kinase: B6N60_04079.
Step 3: N-Acetyl-L-glutamate 5-phosphate => N-Acetyl-L-glutamate 5-semialdehyde. N-Acetyl-L-glutamate 5-semialdehyde + Orthophosphate + NADP+ <=> N-Acetyl-L-glutamate 5-phosphate + NADPH + H+ (R03443, EC 1.2.1.38). Catalysed by N-acetyl-gamma-glutamyl-phosphate reductase: B6N60_00255.
Step 4: N-Acetyl-L-glutamate 5-semialdehyde => N-Acetylornithine. N-Acetylornithine + 2-Oxoglutarate <=> N-Acetyl-L-glutamate 5-semialdehyde + L-Glutamate (R02283, EC 2.6.1.11). Catalysed by acetylornithine/N-succinyldiaminopimelate aminotransferase: B6N60_04807.
Step 5: N-Acetylornithine <=> L-Ornithine. N-Acetylornithine + L-Glutamate <=> L-Ornithine + N-Acetyl-L-glutamate (R02282, EC 2.3.1.35). Catalysed by glutamate N-acetyltransferase / amino-acid N-acetyltransferase: B6N60_00675.

[Further reactions]
* L-Glutamate <=> Ammonia. L-Glutamate + NAD+ + H2O <=> 2-Oxoglutarate + Ammonia + NADH + H+ (R00243, EC 1.4.1.3). Catalysed by glutamate dehydrogenase (NAD(P)+): B6N60_01262.
* L-Glutamate <=> Ammonia. L-Glutamate + NADP+ + H2O <=> 2-Oxoglutarate + Ammonia + NADPH + H+ (R00248, EC 1.4.1.3). Catalysed by glutamate dehydrogenase (NAD(P)+): B6N60_01262.
* L-Glutamine => Ammonia. L-Glutamine + H2O <=> L-Glutamate + Ammonia (R00256, EC 3.5.1.2, 6.3.5.5). Catalysed by glutaminase: B6N60_02712, B6N60_03898; carbamoyl-phosphate synthase large subunit: B6N60_01744; carbamoyl-phosphate synthase small subunit: B6N60_01693; phosphoribosylformylglycinamidine synthase subunit PurQ / glutaminase: B6N60_01646.
* Urea => Ammonia + HCO3-. Urea + 2 H2O <=> HCO3- + 2 Ammonia (R13420, EC 3.5.1.5). Catalysed by urease subunit alpha: B6N60_02321; urease subunit beta: B6N60_02320; urease subunit gamma: B6N60_02317.
* 2-Oxoglutarate => L-Glutamate. L-Aspartate + 2-Oxoglutarate <=> Oxaloacetate + L-Glutamate (R00355, EC 2.6.1.1). Catalysed by aspartate aminotransferase: B6N60_01179.

[Modules complete in this genome]
* Ornithine biosynthesis, glutamate => ornithine (M00028)
* Arginine biosynthesis, ornithine => arginine (M00844)
* Ornithine-ammonia cycle (M00978)
